Organism: Brachypodium distachyon
Source: MapMan bin assignment (PLAZA 5.0)

Coupled receptor (1):
LOC100836212

Heterotrimeric complex (12):
- Bradi3g03350
- LOC100823553 (MADS-box transcription factor 2-like)
- LOC100823844 (guanine nucleotide-binding protein subunit beta)
- LOC100824059 (guanine nucleotide-binding protein alpha-1 subunit)
- LOC100825317 (keratin, ultra high-sulfur matrix protein)
- LOC100825632 (extra-large guanine nucleotide-binding protein 3)
- LOC100830673 (guanine nucleotide-binding protein subunit gamma 1)
- LOC100833123 (keratin-associated protein 5-1)
- LOC100835257 (extra-large guanine nucleotide-binding protein 3)
- LOC100843670 (extra-large guanine nucleotide-binding protein 3)
- LOC100846151 (extra-large guanine nucleotide-binding protein 1)
- LOC104582355 (guanine nucleotide-binding protein subunit gamma 3)

MapMan bin: Multi-process regulation > G-protein-dependent signalling
Identifier: 27.9
Parent bin: Multi-process regulation
Child terms with annotated genes: Multi-process regulation > G-protein-dependent signalling > G-protein coupled receptor (GPCR) (1); Multi-process regulation > G-protein-dependent signalling > heterotrimeric G-protein complex (12)
